# RNA biosynthesis > transcriptional regulation > Homeobox  transcription factor superfamily > transcription factor (PHD)

Organism: Micromonas commoda
Source: MapMan bin assignment (PLAZA 5.0)

Genes assigned to this bin (1):
- MCO12G193

Identifier: 15.5.3.8
Parent bin: RNA biosynthesis > transcriptional regulation > Homeobox  transcription factor superfamily
